# RNA processing > organelle machinery > pre-mRNA splicing > plastidial RNA splicing > group-II intron splicing > CRS2-CAF splicing factor complexes > component CAF

Organism: Medicago truncatula
Source: MapMan bin assignment (PLAZA 5.0)

Genes assigned to this bin (2):
- Medtr8g102850
- Medtr8g069825

Identifier: 16.11.4.1.1.9.2
Parent bin: RNA processing > organelle machinery > pre-mRNA splicing > plastidial RNA splicing > group-II intron splicing > CRS2-CAF splicing factor complexes
